glucosinolate biosynthesis from hexahomomethionine

Organism: Zea mays CML247
Source: MaizeGDB_E2P2_CML247 E2P2 pathway table (computationally predicted pathway/genome database)

Identifier: PWYQT-4475
Pathway class: Glucosinolate Biosynthesis
Linked pathways: 10-(methylsulfanyl)-2-oxodecanoate -> aliphatic glucosinolate biosynthesis, side chain elongation cycle
Evidence in the reference record: experimental
References: PMID 19483696, 20303821, 18799661

Summary (from the reference record of this pathway):
Glucosinolates are nitrogen and sulfur containing secondary metabolites found mainly in the order Capparales, which includes crop plants such as oilseed rape, and the model plant Arabidopsis of the Brassicaceae family. Glucosinolates play an important role in plant defense. They also give the typical sharp taste and odor to many members of the Brassicaceae family such as mustard. Glucosinolates are derived from amino acids including methionine, phenylalanine and tyrosine, or tryptophan and are grouped into aliphatic, aromatic, and indolic glucosinolates, respectively. Most of our knowledge on glucosinolate metabolism came from studies in Arabidopsis. Arabidopsis accumulates over 30 different glucosinolates, of which the majority are aliphatic glucosinolates derived from chain elongated methionine (range from homomethionine to hexahomomethionine) (compare aliphatic glucosinolate biosynthesis, side chain elongation cycle). The profile of these glucosinolates varies a lot among Arabidopsis ecotypes, a result of allelic variation of the genes involved in glucosinolate biosynthesis. The conversion of aldoxime to thiohydroximate in glucosinolate biosynthesis involves the incorporation of reduced sulfur. Cysteine was previously suggested to be the sulfur-donor. Recent evidence indicates, however, glutathione is more likely to be the sulfur-donating molecule [PMID 19483696].

Reactions in order:
1. L-hexahomomethionine + 2 dioxygen + 2 reduced [NADPH-hemoprotein reductase] => 3 H2O + CO2 + 2 oxidized [NADPH-hemoprotein reductase] + (E)-9-(methylthio)nonanaldoxime (EC 1.14.14; RXNQT-4313)
   no enzyme is linked to this step in the database
2. (E)-9-(methylthio)nonanaldoxime + dioxygen + a reduced [NADPH-hemoprotein reductase] => 1-aci-nitro-9-(methylsulfanyl)nonane + an oxidized [NADPH-hemoprotein reductase] + H2O (RXN-11419)
   no enzyme is linked to this step in the database
3. 1-aci-nitro-9-(methylsulfanyl)nonane + glutathione => (E)-1-(glutathion-S-yl)-N-hydroxy-ω-(methylsulfanyl)nonan-1-imine + H2O (RXN-11427; spontaneous)
4. (E)-1-(glutathion-S-yl)-N-hydroxy-ω-(methylsulfanyl)nonan-1-imine + H2O => (E)-1-(L-cysteinylglycin-S-yl)-N-hydroxy-ω-(methylsulfanyl)nonan-1-imine + L-glutamate (EC 3.4.19.16; RXN-11435)
   enzyme: glucosinolate gamma-glutamyl hydrolase, encoded by Zm00023ab055260, Zm00023ab102810, Zm00023ab192680, Zm00023ab212600, Zm00023ab223230, Zm00023ab240580
5. (E)-1-(L-cysteinylglycin-S-yl)-N-hydroxy-ω-(methylsulfanyl)nonan-1-imine + H2O => 9-(methylthio)nonyl-thiohydroximate + L-seryl-glycine (EC 4.4.1; RXN-11443)
   no enzyme is linked to this step in the database
6. UDP-α-D-glucose + 9-(methylthio)nonyl-thiohydroximate => H+ + 8-(methylthio)octyldesulfoglucosinolate + UDP (EC 2.4.1.195; RXNQT-4328)
   no enzyme is linked to this step in the database
7. 8-(methylthio)octyldesulfoglucosinolate + 3'-phosphoadenylyl-sulfate => adenosine 3',5'-bisphosphate + H+ + 8-(methylthio)octyl-glucosinolate (EC 2.8.2; RXNQT-4333)
   enzyme: enzyme, encoded by Zm00023ab054980
8. 8-(methylthio)octyl-glucosinolate + dioxygen + NADPH + H+ => 8-(methylsulfinyl)octyl-glucosinolate + H2O + NADP+ (EC 1.14.13.237; RXNQT-4338)
   enzyme: aliphatic glucosinolate S-oxygenase, encoded by Zm00023ab000770, Zm00023ab023850, Zm00023ab307080, Zm00023ab307090, Zm00023ab307100

Genes (12): Zm00023ab055260, Zm00023ab102810, Zm00023ab192680, Zm00023ab212600, Zm00023ab223230, Zm00023ab240580, Zm00023ab054980, Zm00023ab000770, Zm00023ab023850, Zm00023ab307080, Zm00023ab307090, Zm00023ab307100
